A KEGG organism pathway
Organism: Streptococcus constellatus subsp. pharyngis C232 (Prokaryotes > Bacteria > Bacilli > Streptococcus)
Projected from a reference pathway through KEGG orthologs, so not all of it need apply to this organism.

Reactions
- Glutaryl-CoA => Crotonoyl-CoA. Glutaryl-CoA + Electron-transferring flavoprotein <=> Crotonoyl-CoA + Reduced electron-transferring flavoprotein + CO2 (R02488, EC 1.3.8.6). Catalysed by glutaryl-CoA dehydrogenase: SCRE_0886.
- Acetoacetyl-CoA => Acetyl-CoA. 2 Acetyl-CoA <=> CoA + Acetoacetyl-CoA (R00238, EC 2.3.1.9). Catalysed by acetyl-CoA C-acetyltransferase: SCRE_0884.
- L-Lysine <=> D-Lysine (R00460, EC 5.1.1.10). Catalysed by amino-acid racemase: SCRE_0061.
- Enzyme N6-(dihydrolipoyl)lysine => Enzyme N6-(lipoyl)lysine. Enzyme N6-(dihydrolipoyl)lysine + NAD+ <=> Enzyme N6-(lipoyl)lysine + NADH + H+ (R07618, EC 1.8.1.4). Catalysed by dihydrolipoyl dehydrogenase: acoL (SCRE_0864).
- Acetoacetate + Butanoyl-CoA => Acetoacetyl-CoA. Butanoyl-CoA + Acetoacetate <=> Butanoic acid + Acetoacetyl-CoA (R01365, EC 2.8.3.9). Catalysed by acetate CoA/acetoacetate CoA-transferase alpha subunit: ctfA (SCRE_0882); acetate CoA/acetoacetate CoA-transferase beta subunit: cftB (SCRE_0881).

Name of this pathway: Lysine degradation - Streptococcus constellatus subsp. pharyngis C232
KEGG pathway scon00310
Class: Metabolism > Amino acid metabolism
